LIFR
Organism: Sus scrofa

Ligands in cell-cell communication lists:
CLCF1: listed by ConnectomeDB2025; inferred from the human pair; PMID 10966616, 11285233
CNTF (Ciliary neurotrophic factor): listed by ConnectomeDB2025; inferred from the human pair; PMID 16051226
CTF1: listed by ConnectomeDB2025; inferred from the human pair; PMID 11834704
FAM3C: listed by ConnectomeDB2025; inferred from the human pair; PMID 30692635
LIF: listed by ConnectomeDB2025; inferred from the human pair; PMID 12601009, 16051226
OSM: listed by ConnectomeDB2025; inferred from the human pair; PMID 10854424, 10997905, 1536831, 1542794, 16051226